Organism: Microvirga brassicacearum. Proteins placed by automatic annotation (unreviewed entries).

Sub-pathway: acetyl-CoA from acetate
Step 1 of 2: acetate kinase (EC 2.7.2.1). Genes: ackA (FEZ63_03195, A0A5N3PHC7)
  acetate + ATP = acetyl phosphate + ADP [RHEA:11352]

Pathway: acetyl-CoA biosynthesis (metabolic intermediate biosynthesis) in Microvirga brassicacearum.
